Fe-Mo cofactor biosynthesis in Marinifilum breve

Class: Cofactor biosynthesis. Proteins placed by automatic annotation (unreviewed entries).

Other members. Genes: DF185_11960 (A0A2V3ZWJ3)
